Pathway: Peroxisome - Nereida sp. NH-UV-3
KEGG pathway ner04146
Organism: Nereida sp. NH-UV-3 (Prokaryotes > Bacteria > Alphaproteobacteria > Nereida)
Derived from the reference map by orthology, which does not show that the pathway is active here.
Only part of this genome's gene assignments is listed here.
Class: Cellular Processes > Transport and catabolism

Genes:
* icd_1 (NeNHUV3_04750): isocitrate dehydrogenase [K00031; EC 1.1.1.42]
* sodB (NeNHUV3_05700): superoxide dismutase, Fe-Mn family [K04564; EC 1.15.1.1]
